Carbohydrate-active enzymes of one genome, by CAZy family (locus or protein name [GenBank protein]).
Glycoside Hydrolases (GH) in 18 proteins; GlycosylTransferases (GT) in 29 proteins; Carbohydrate Esterases (CE) in 3 proteins; Carbohydrate-Binding Modules (CBM) in 10 proteins

GH1
  DBT50_002225 [WIW72976.1]
  DBT50_001855 [WIW72906.1]
  DBT50_001770 [WIW72889.1]
  DBT50_001760 [WIW72887.1]
GH2
  DBT50_007320 (UidA) [WIW73555.1]
GH4
  DBT50_001885 [WIW72912.1]
GH13
  DBT50_002000 [WIW72935.1]
  DBT50_001355 [WIW73316.1]
  DBT50_004380 [WIW74281.1]
GH32
  DBT50_006030 [WIW74589.1]
GH73
  DBT50_006470 [WIW73397.1]
  DBT50_003000 [WIW74038.1]
  DBT50_002965 [WIW74031.2]
GH73+CBM50+CBM50+CBM50+CBM50+CBM50
  DBT50_008750 [WIW73813.1]
GH77
  DBT50_005840 (MalQ) [WIW74552.1]
GH170
  DBT50_001935 [WIW72922.1]
GT2
  DBT50_000835 [WIW73233.1]
  DBT50_000205 [WIW73120.1]
  DBT50_007950 [WIW73670.1]
  DBT50_007935 [WIW73668.1]
  DBT50_005405 [WIW74470.1]
  DBT50_004975 (fragment) [WIW74392.1]
  DBT50_007940 [WIW73669.1]
  DBT50_007930 [WIW73667.1]
  DBT50_10095 [WOZ52752.1]
GT4
  DBT50_006985 [WIW73494.1]
  DBT50_002465 [WIW73024.1]
  DBT50_004970 (fragment) [WIW74391.1]
  DBT50_008985 [WIW73854.1]
  DBT50_004965 [WIW74390.2]
  DBT50_005425 (GtfA) [WIW74474.1]
GT5
  DBT50_003510 (GlgA) [WOZ52730.1]
GT8
  DBT50_005975 [WIW74578.1]
  DBT50_005420 (GtfB) [WIW74473.1]
GT28
  DBT50_009100 (MurG) [WIW73877.1]
GT35
  DBT50_007215 [WOZ52693.1]
GT51
  DBT50_005715 [WIW74529.1]
  DBT50_003215 [WIW74076.1]
  DBT50_006000 [WIW74583.1]
GT111
  DBT50_004980 [WIW74393.1]
GT113+GT101
  DBT50_005410 [WIW74471.1]
GT119
  DBT50_008325 [WIW73737.2]
  DBT50_004820 [WIW74363.2]
GTnc
  DBT50_007905 [WIW73664.1]
CE4
  DBT50_007890 [WIW73661.1]
  DBT50_007955 [WIW73671.1]
CE9
  DBT50_005610 (NagA) [WIW74508.1]
CBM48+GH13
  DBT50_000275 (PulA) [WIW73130.1]
  DBT50_003495 (GlgB) [WIW74127.1]
CBM50
  DBT50_006325 [WIW73373.1]
  DBT50_000330 [WIW73140.1]
  DBT50_007700 [WIW73624.1]
  DBT50_009490 [WIW73949.1]
CBM50+CBM50
  DBT50_007705 [WIW73625.2]
CBM50+CBM50+CBM50
  DBT50_006940 [WIW73486.1]
CBM50+CBM50+CBM50+CBM50
  DBT50_002475 [WIW73026.1]

The entry described above is Aerococcus tenax UMB3669.